Organism: Lotus japonicus
Source: MapMan bin assignment (PLAZA 5.0)

Genes assigned to this bin (1):
- Lj5g0003348

MapMan bin: Protein translocation > nucleus > nucleocytoplasmic transport > cargo receptor activities > import karyopherin (IMB2)
Identifier: 23.5.1.2.3
Parent bin: Protein translocation > nucleus > nucleocytoplasmic transport > cargo receptor activities
